Reactions with no subsystem in Mycobacterium leprae TN
Subsystem of EMBL GEMs Mycobacterium leprae TN, a genome-scale metabolic model of Mycobacterium leprae TN. It holds 13 reactions and 6 genes.

reaction | equation | compartment | EC | gene rule | PMID
ECOAH5_2: 3 hydroxyacyl CoA dehydratase  3 hydroxydodecanoyl CoA | (S)-3-Hydroxydodecanoyl-CoA <-> H2O + Trans Dodec 2 enoyl CoA | cytosol | - | NP_302187.1 or NP_302400.1 | -
HACD1_2: 3 hydroxyacyl CoA dehydrogenase  acetoacetyl CoA | Acetoacetyl-CoA + H+ + Nicotinamide adenine dinucleotide - reduced <-> Nicotinamide adenine dinucleotide + S 3 Hydroxybutyryl CoA | cytosol | - | - | -
ECOAH1_2: 3 hydroxyacyl CoA dehydratase  3 hydroxybutanoyl CoA | S 3 Hydroxybutyryl CoA <-> Crotonoyl-CoA + H2O | cytosol | - | NP_302187.1 or NP_302400.1 | -
KARA1i: Acetohydroxy acid isomeroreductase | (S)-2-Acetolactate + H+ + Nicotinamide adenine dinucleotide phosphate - reduced -> (R)-2,3-Dihydroxy-3-methylbutanoate + Nicotinamide adenine dinucleotide phosphate | cytosol | 1.1.1.86 | NP_302164.1 | -
KAT2: 3-ketoacyl-CoA thiolase | 3-Oxohexanoyl-CoA + Coenzyme A -> Acetyl-CoA + Butanoyl-CoA | cytosol | 2.3.1.9 | NP_302640.1 | -
KAT3: 3-ketoacyl-CoA thiolase | 3-Oxooctanoyl-CoA + Coenzyme A -> Acetyl-CoA + Hexanoyl-CoA (n-C6:0CoA) | cytosol | 2.3.1.9 | NP_302640.1 | -
KAT4: 3-ketoacyl-CoA thiolase | 3-Oxodecanoyl-CoA + Coenzyme A -> Acetyl-CoA + Octanoyl-CoA (n-C8:0CoA) | cytosol | 2.3.1.9 | NP_302640.1 | -
KAT5: 3-ketoacyl-CoA thiolase | 3-Oxododecanoyl-CoA + Coenzyme A -> Acetyl-CoA + Decanoyl-CoA (n-C10:0CoA) | cytosol | 2.3.1.9 | NP_302640.1 | -
KAT6: 3-ketoacyl-CoA thiolase | 3-Oxotetradecanoyl-CoA + Coenzyme A -> Acetyl-CoA + Dodecanoyl-CoA (n-C12:0CoA) | cytosol | 2.3.1.9 | NP_302640.1 | -
KAT7: 3-ketoacyl-CoA thiolase | 3-Oxohexadecanoyl-CoA + Coenzyme A -> Acetyl-CoA + Tetradecanoyl-CoA (n-C14:0CoA) | cytosol | 2.3.1.9 | NP_302640.1 | -
PGM_1: Phosphoglycerate mutase | 3-Phospho-D-glycerate <-> D-Glycerate 2-phosphate | cytosol | 5.4.2.12 | NP_302127.1 | -
PPGKr | D-Glucose 6-phosphate + H2O -> D-Glucose + Phosphate | cytosol | 3.1.3.9 | NP_301756.1 | -
Growth: Biomass reaction | 0.000215957 10-Formyltetrahydrofolate + 0.497466 L-Alanine + 0.000215957 S-Adenosyl-L-methionine + 0.286451 L-Arginine + 0.233442 L-Asparagine + 0.233442 L-Aspartate + 52.4155 ATP + 0.00504062 Calcium + 0.00504062 Chloride + 0.000557809 Coenzyme A + 9.68419e-05 Co2+ + 0.129292 CTP + 0.000686609 Cu2+ + 0.0886878 L-Cysteine + 0.0253397 DATP + 0.0261638 DCTP + 0.0261638 DGTP + 0.0253397 DTTP + 0.000215957 Flavin adenine dinucleotide oxidized + 0.00650293 Fe2+ + 0.00756142 Fe3+ + 0.254849 L-Glutamine + 0.254849 L-Glutamate + 0.59329 Glycine + 0.208303 GTP + 47.0666 H2O + 0.0917461 L-Histidine + 0.281354 L-Isoleucine + 0.189029 Potassium + 0.436303 L-Leucine + 0.332324 L-Lysine + 0.148832 L-Methionine + 0.00840103 Magnesium + 0.000215957 5,10-Methylenetetrahydrofolate + 0.000669178 Mn2+ + 9.68419e-05 Menaquinol 8 + 0.00177318 Nicotinamide adenine dinucleotide + 0.000432883 Nicotinamide adenine dinucleotide phosphate + 0.179414 L-Phenylalanine + 0.214074 L-Proline + 0.000215957 Pyridoxal 5'-phosphate + 0.000215957 Riboflavin + 0.208977 L-Serine + 0.004201 Sulfate + 0.000215957 5,6,7,8-Tetrahydrofolate + 0.000215957 Thiamine diphosphate + 0.245675 L-Threonine + 0.0550478 L-Tryptophan + 0.133541 L-Tyrosine + 0.0968419 Undecaprenyl-diphospho-N-acetylmuramoyl-(N-acetylglucosamine)-L-ala-D-glu-meso-2,6-diaminopimeloyl-D-ala-D-ala + 0.139553 UTP + 0.409798 L-Valine + 0.000330231 Zinc -> 52.2462 ADP + 52.2462 H+ + 52.242 Phosphate + 0.749462 Diphosphate | cytosol | - | - | -